Isopentenyl diphosphate biosynthesis via DXP pathway in Verrucosispora sioxanthis

Class: Isoprenoid biosynthesis. Proteins placed by automatic annotation (unreviewed entries).

Sub-pathway: isopentenyl diphosphate from 1-deoxy-D-xylulose 5-phosphate
Step 1 of 6: 1-deoxy-D-xylulose-5-phosphate reductoisomerase (EC 1.1.1.267). Genes: dxr (ENC19_03660, A0A6M1KSY8)
  2-C-methyl-D-erythritol 4-phosphate + NADP(+) = 1-deoxy-D-xylulose 5-phosphate + NADPH + H(+) [RHEA:13717]
Step 2 of 6: 2-C-methyl-D-erythritol 4-phosphate cytidylyltransferase (EC 2.7.7.60). Genes: ispD (ENC19_01500, A0A6M1KNG7), ispD (ENC19_19720, A0A6M1L8Y3)
  2-C-methyl-D-erythritol 4-phosphate + CTP + H(+) = 4-CDP-2-C-methyl-D-erythritol + diphosphate [RHEA:13429]
Step 4 of 6: 2-C-methyl-D-erythritol 2,4-cyclodiphosphate synthase (EC 4.6.1.12). Genes: ispF (ENC19_19715, A0A6M1L913)
  4-CDP-2-C-methyl-D-erythritol 2-phosphate = 2-C-methyl-D-erythritol 2,4-cyclic diphosphate + CMP [RHEA:23864]
Step 5 of 6: (E)-4-hydroxy-3-methylbut-2-enyl-diphosphate synthase (flavodoxin) (EC 1.17.7.3). Genes: ispG (ENC19_03650, A0A6M1L4Y7)
  (2E)-4-hydroxy-3-methylbut-2-enyl diphosphate + oxidized [flavodoxin] + H2O + 2 H(+) = 2-C-methyl-D-erythritol 2,4-cyclic diphosphate + reduced [flavodoxin] [RHEA:43604]
Step 6 of 6: 4-hydroxy-3-methylbut-2-enyl diphosphate reductase (EC 1.17.7.4). Genes: ispH (ENC19_05675, A0A6M1L1Z5)
  dimethylallyl diphosphate + 2 oxidized [2Fe-2S]-[ferredoxin] + H2O = (2E)-4-hydroxy-3-methylbut-2-enyl diphosphate + 2 reduced [2Fe-2S]-[ferredoxin] + 2 H(+) [RHEA:24825]
  isopentenyl diphosphate + 2 oxidized [2Fe-2S]-[ferredoxin] + H2O = (2E)-4-hydroxy-3-methylbut-2-enyl diphosphate + 2 reduced [2Fe-2S]-[ferredoxin] + 2 H(+) [RHEA:24488]
